Organism: Brassica oleracea
Source: PlantRegMap
Method: promoter motif matches that lie in conserved elements or pass the FunTFBS conservation filter

Targets with a functional binding site (FunTFBS) (312):
LOC106292545, LOC106292625, LOC106293021, LOC106293029, LOC106293132, LOC106293235, LOC106293239, LOC106293462, LOC106293702, LOC106293965, LOC106294050, LOC106294234, LOC106294691, LOC106294694, LOC106294800, LOC106295015, LOC106295092, LOC106295179, LOC106295187, LOC106295215, LOC106295301, LOC106295489, LOC106295678, LOC106295684, LOC106295797,
LOC106295805, LOC106295890, LOC106296320, LOC106296388, LOC106296399, LOC106296407, LOC106296411, LOC106296628, LOC106296741, LOC106296770, LOC106296868, LOC106296961, LOC106297024, LOC106297080, LOC106297180, LOC106297660, LOC106298370, LOC106298378, LOC106298550, LOC106299031, LOC106299194, LOC106299237, LOC106299502, LOC106299832, LOC106300194,
LOC106300595, LOC106300716, LOC106300995, LOC106301027, LOC106301149, LOC106301217, LOC106301236, LOC106301336, LOC106301513, LOC106301607, LOC106302163, LOC106303112, LOC106303806, LOC106303850, LOC106303892, LOC106303943, LOC106304295, LOC106304314, LOC106304329, LOC106304458, LOC106304509, LOC106304692, LOC106304708, LOC106304829, LOC106305209,
LOC106305330, LOC106305765, LOC106305807, LOC106305860, LOC106305958, LOC106305980, LOC106306027, LOC106306081, LOC106306203, LOC106306444, LOC106306529, LOC106306782, LOC106307145, LOC106307196, LOC106307324, LOC106307689, LOC106307940, LOC106307997, LOC106308216, LOC106308282, LOC106308315, LOC106309025, LOC106309111, LOC106309221, LOC106309248,
LOC106309249, LOC106309531, LOC106309607, LOC106309717, LOC106309757, LOC106309814, LOC106309846, LOC106310128, LOC106310316, LOC106310565, LOC106310616, LOC106310657, LOC106311564, LOC106311731, LOC106311764, LOC106311767, LOC106311871, LOC106311912, LOC106311962, LOC106311977, LOC106312055, LOC106312256, LOC106312362, LOC106312447, LOC106312612,
LOC106312617, LOC106312635, LOC106312637, LOC106312671, LOC106312920, LOC106312999, LOC106313102, LOC106313111, LOC106313387, LOC106313418, LOC106313515, LOC106313560, LOC106313863, LOC106313879, LOC106313951, LOC106314083, LOC106314248, LOC106314556, LOC106314699, LOC106315429, LOC106315663, LOC106315732, LOC106315771, LOC106315811, LOC106316203,
LOC106316484, LOC106316576, LOC106316901, LOC106317013, LOC106317388, LOC106317580, LOC106317842, LOC106318029, LOC106318053, LOC106318123, LOC106318280, LOC106318428, LOC106318525, LOC106318526, LOC106318636, LOC106318799, LOC106318882, LOC106318895, LOC106318928, LOC106319067, LOC106319087, LOC106319141, LOC106319351, LOC106319366, LOC106319385,
LOC106319387, LOC106319444, LOC106319487, LOC106319488, LOC106319513, LOC106319548, LOC106319650, LOC106319669, LOC106320125, LOC106320765, LOC106320836, LOC106321110, LOC106321745, LOC106322570, LOC106322991, LOC106323068, LOC106323935, LOC106323943, LOC106324010, LOC106324216, LOC106324379, LOC106324614, LOC106324733, LOC106324769, LOC106324831,
LOC106325000, LOC106325010, LOC106325309, LOC106326772, LOC106326814, LOC106326842, LOC106327078, LOC106327296, LOC106327602, LOC106327731, LOC106327745, LOC106327806, LOC106327977, LOC106327994, LOC106328001, LOC106328075, LOC106328232, LOC106328376, LOC106328404, LOC106328597, LOC106328671, LOC106328748, LOC106328808, LOC106329620, LOC106330894,
LOC106331614, LOC106331813, LOC106331865, LOC106332128, LOC106332267, LOC106332669, LOC106332681, LOC106333419, LOC106333566, LOC106333700, LOC106333967, LOC106334279, LOC106334282, LOC106334639, LOC106334768, LOC106334804, LOC106334985, LOC106335021, LOC106335025, LOC106335216, LOC106335262, LOC106335503, LOC106335514, LOC106335780, LOC106335806,
LOC106335891, LOC106335907, LOC106335928, LOC106336053, LOC106336151, LOC106336302, LOC106336384, LOC106336551, LOC106336943, LOC106337042, LOC106337167, LOC106337543, LOC106337703, LOC106337968, LOC106338120, LOC106338184, LOC106338421, LOC106338642, LOC106338648, LOC106338704, LOC106339066, LOC106339398, LOC106339409, LOC106339498, LOC106339506,
LOC106339623, LOC106339677, LOC106339685, LOC106339687, LOC106339736, LOC106339870, LOC106340121, LOC106340200, LOC106340518, LOC106341091, LOC106341098, LOC106341380, LOC106341540, LOC106341713, LOC106342199, LOC106342309, LOC106342383, LOC106342594, LOC106342595, LOC106342642, LOC106342803, LOC106342839, LOC106342912, LOC106342980, LOC106343235,
LOC106343298, LOC106343360, LOC106343400, LOC106343401, LOC106343504, LOC106343795, LOC106344175, LOC106344294, LOC106344390, LOC106344554, LOC106345052, TRNAQ-CUG

Targets with a motif in a conserved element (551):
LOC106323529, LOC106317730, LOC106319757, LOC106300656, LOC106329400, LOC106295870, LOC106315642, LOC106298843, LOC106298212, LOC106315508, LOC106311919, LOC106307948, LOC106340390, LOC106318159, LOC106306038, LOC106298530, LOC106296514, LOC106300246, LOC106320034, LOC106307030, LOC106299251, LOC106322445, LOC106306926, LOC106343391, LOC106331724,
LOC106343838, LOC106334731, LOC106335613, LOC106303907, LOC106333091, LOC106296556, LOC106328387, LOC106296872, LOC106305415, LOC106342358, LOC106293847, LOC106333141, LOC106329102, LOC106325367, LOC106340332, LOC106305728, LOC106318700, LOC106329623, LOC106334171, LOC106343760, LOC106299971, LOC106339298, LOC106335903, LOC106327537, LOC106309783,
LOC106299015, LOC106337701, LOC106307890, LOC106332831, LOC106328178, LOC106331385, LOC106319689, LOC106306700, LOC106301143, LOC106298462, LOC106342477, LOC106306185, LOC106336605, LOC106311999, LOC106305723, LOC106342266, LOC106297806, LOC106301049, LOC106323043, LOC106341966, LOC106335857, LOC106335338, LOC106306024, LOC106343830, LOC106301441,
LOC106312186, LOC106297818, LOC106326410, LOC106318149, LOC106332161, LOC106301807, LOC106306390, LOC106327634, LOC106313788, LOC106297217, LOC106317201, LOC106296130, LOC106305904, LOC106298423, LOC106324625, LOC106294706, LOC106307730, LOC106316451, LOC106301467, LOC106301778, LOC106332631, LOC106313392, LOC106334961, LOC106311037, LOC106294742,
LOC106306535, LOC106299039, LOC106312260, LOC106301281, LOC106329862, LOC106318276, LOC106311597, LOC106342314, LOC106304215, LOC106324658, LOC106300870, LOC106337854, LOC106336524, LOC106324681, LOC106311382, LOC106334593, LOC106312319, LOC106312249, LOC106325792, LOC106324766, LOC106341950, LOC106312859, LOC106341354, LOC106292965, LOC106325708,
LOC106331620, LOC106326878, LOC106330893, LOC106328052, LOC106318788, LOC106316387, LOC106303480, LOC106294779, LOC106326880, LOC106303037, LOC106328751, LOC106316452, LOC106300943, LOC106324589, LOC106317893, LOC106319110, LOC106329366, LOC106318433, LOC106336849, LOC106302016, LOC106320461, LOC106292581, LOC106326637, LOC106332362, LOC106320757,
LOC106312777, LOC106344040, LOC106294074, LOC106336203, LOC106319787, LOC106307400, LOC106342323, LOC106339024, LOC106304881, LOC106321836, LOC106312614, LOC106322162, LOC106340629, LOC106329870, LOC106298222, LOC106341929, LOC106335540, LOC106327133, LOC106343862, LOC106311440, LOC106335474, LOC106343058, LOC106301354, LOC106339307, LOC106311234,
LOC106335304, LOC106311042, LOC106330900, LOC106319167, LOC106292929, LOC106318016, LOC106328029, LOC106296984, LOC106303859, LOC106317359, LOC106333261, LOC106295198, LOC106307647, LOC106336266, LOC106311847, LOC106315388, LOC106306455, LOC106319673, LOC106336495, LOC106318686, LOC106301744, LOC106342030, LOC106296854, LOC106313975, LOC106294117,
LOC106331714, LOC106307631, LOC106321005, LOC106304776, LOC106334987, LOC106335301, LOC106341934, LOC106292832, LOC106328006, LOC106309572, LOC106300831, LOC106317834, LOC106299267, LOC106316932, LOC106342605, LOC106300363, LOC106296015, LOC106342232, LOC106295548, LOC106336829, LOC106303663, LOC106326970, LOC106336816, LOC106306198, LOC106294439,
LOC106313372, LOC106338465, LOC106341947, LOC106327948, LOC106337431, LOC106313578, LOC106295376, LOC106323080, LOC106294803, LOC106307619, LOC106327018, LOC106323228, LOC106315175, LOC106330146, LOC106326202, LOC106309962, LOC106310700, LOC106334964, LOC106321678, LOC106318573, LOC106301294, LOC106293047, LOC106319402, LOC106325029, LOC106318048,
LOC106306252, LOC106334534, LOC106318663, LOC106339302, LOC106336636, LOC106312169, LOC106299530, LOC106309353, LOC106308276, LOC106318049, LOC106334901, LOC106313746, LOC106292804, LOC106306532, LOC106309707, LOC106318593, LOC106343813, LOC106300182, LOC106320563, LOC106296520, LOC106303159, LOC106343110, LOC106314994, LOC106337051, LOC106316880,
LOC106306477, LOC106343698, LOC106327201, LOC106297101, LOC106336293, LOC106327249, LOC106301650, LOC106304909, LOC106319014, LOC106301547, LOC106318720, LOC106300012, LOC106294739, LOC106323271, LOC106325863, LOC106313350, LOC106307717, LOC106333905, LOC106337799, LOC106305155, LOC106296801, LOC106332626, LOC106310518, LOC106303733, LOC106292735,
LOC106306829, LOC106324869, LOC106312297, LOC106327682, LOC106316790, LOC106312262, LOC106295666, LOC106324819, LOC106327756, LOC106336206, LOC106325258, LOC106304976, LOC106344328, LOC106341351, LOC106318909, LOC106312360, LOC106317587, LOC106297083, LOC106323833, LOC106303861, LOC106316763, LOC106307705, LOC106334708, LOC106305833, LOC106329687,
LOC106296178, LOC106334147, LOC106307674, LOC106331484, LOC106310024, LOC106335788, LOC106325649, LOC106299773, LOC106305694, LOC106294640, LOC106319346, LOC106325009, LOC106314908, LOC106311705, LOC106294041, LOC106324588, LOC106315119, LOC106312049, LOC106295172, LOC106315394, LOC106317942, LOC106341928, LOC106317895, TRNAF-GAA, LOC106318760,
LOC106335889, LOC106312758, LOC106339517, LOC106296299, LOC106325740, LOC106336019, LOC106310494, LOC106343256, LOC106328624, LOC106305912, LOC106313937, LOC106340815, LOC106311203, LOC106326252, LOC106315531, LOC106315546, LOC106310509, LOC106305626, LOC106335996, LOC106342758, LOC106303563, LOC106329394, LOC106335117, LOC106337433, LOC106340116,
LOC106310963, LOC106313140, LOC106328758, LOC106337806, LOC106313865, LOC106311247, LOC106307088, LOC106316624, LOC106313653, LOC106303681, LOC106298579, LOC106309907, LOC106335043, LOC106336418, LOC106312217, LOC106316511, LOC106340816, LOC106327562, LOC106328669, LOC106301888, LOC106293949, LOC106336024, LOC106304846, LOC106328821, LOC106329921,
LOC106335158, LOC106337149, LOC106304537, LOC106316162, LOC106332012, LOC106328852, LOC106334552, LOC106327902, LOC106318085, LOC106314959, orf266, LOC106343920, LOC106343619, LOC106342079, LOC106336452, LOC106295781, LOC106323145, LOC106343328, LOC106307165, LOC106309635, LOC106312289, LOC106307286, LOC106315098, LOC106312263, LOC106310209,
LOC106313004, LOC106308858, LOC106319332, LOC106335565, LOC106308943, LOC106327139, LOC106310721, LOC106327927, LOC106331619, LOC106302412, LOC106301742, LOC106328116, LOC106329452, LOC106301231, LOC106345106, LOC106341092, LOC106342025, LOC106322088, LOC106335333, LOC106319582, LOC106329377, LOC106308728, LOC106304721, LOC106317212, LOC106311146,
LOC106332627, LOC106305724, LOC106318237, LOC106336164, LOC106307246, LOC106343583, LOC106296918, LOC106342963, LOC106308021, LOC106336334, LOC106300647, LOC106341721, LOC106312207, LOC106309735, LOC106341958, LOC106327909, LOC106310632, LOC106312841, LOC106303429, LOC106335834, LOC106294091, LOC106313966, LOC106317177, LOC106322796, LOC106324554,
LOC106307002, LOC106313164, LOC106311052, LOC106332849, LOC106296453, LOC106308242, LOC106324781, LOC106318832, LOC106296396, LOC106307160, LOC106312252, LOC106292767, LOC106317774, LOC106344238, LOC106312377, LOC106311654, LOC106305864, LOC106325461, LOC106312378, LOC106319298, LOC106315538, LOC106304581, LOC106298842, LOC106335880, LOC106331370,
LOC106339832, LOC106317211, LOC106316655, LOC106307056, LOC106304313, LOC106339311, LOC106295694, LOC106300228, LOC106327577, LOC106334963, LOC106319093, LOC106295374, LOC106296804, LOC106298597, LOC106300516, LOC106312971, LOC106330109, LOC106329391, LOC106342959, LOC106306257, LOC106318013, LOC106335064, LOC106327821, LOC106343137, LOC106292645,
LOC106305806, LOC106296758, LOC106312367, LOC106312221, LOC106318407, LOC106331487, LOC106331835, LOC106341879, LOC106326906, LOC106316628, LOC106296510, LOC106303698, TRNAA-CGC, LOC106316474, LOC106331510, LOC106328728, LOC106292930, LOC106300148, LOC106334294, LOC106339645, LOC106317408, LOC106341760, LOC106298746, LOC106300591, LOC106300337,
LOC106309370

Regulon: LOC106311949 targets
Product: ocs element-binding factor 1
